GMP biosynthesis via salvage pathway in Vagococcus lutrae LBD1

Class: Purine metabolism. Proteins placed by automatic annotation (unreviewed entries).

Sub-pathway: GMP from guanine
Step 1 of 1: hypoxanthine phosphoribosyltransferase (EC 2.4.2.8). Genes: T233_00164 (V6Q663)
  IMP + diphosphate = hypoxanthine + 5-phospho-alpha-D-ribose 1-diphosphate [RHEA:17973]
  GMP + diphosphate = guanine + 5-phospho-alpha-D-ribose 1-diphosphate [RHEA:25424]
